Pathway: Monobactam biosynthesis - Stutzerimonas frequens
KEGG pathway psed00261
Organism: Stutzerimonas frequens (Prokaryotes > Bacteria > other Gammaproteobacteria > Stutzerimonas)
Projected from a reference pathway through KEGG orthologs, so not all of it need apply to this organism.
Only part of this genome's gene assignments is listed here.
Class: Metabolism > Biosynthesis of other secondary metabolites

[Reactions]
- L-Aspartate => 4-Phospho-L-aspartate. ATP + L-Aspartate <=> ADP + 4-Phospho-L-aspartate (R00480, EC 2.7.2.4). Catalysed by aspartate kinase: DM292_12595, DM292_17920.
- Sulfate => Adenylyl sulfate. ATP + Sulfate <=> Diphosphate + Adenylyl sulfate (R00529, EC 2.7.7.4). Catalysed by bifunctional enzyme CysN/CysC: DM292_14030; sulfate adenylyltransferase subunit 2: DM292_14035.
- Pyruvate + L-Aspartate 4-semialdehyde => (2S,4S)-4-Hydroxy-2,3,4,5-tetrahydrodipicolinate. L-Aspartate 4-semialdehyde + Pyruvate <=> (2S,4S)-4-Hydroxy-2,3,4,5-tetrahydrodipicolinate + H2O (R10147, EC 4.3.3.7). Catalysed by 4-hydroxy-tetrahydrodipicolinate synthase: DM292_04785.
- (2S,4S)-4-Hydroxy-2,3,4,5-tetrahydrodipicolinate => 2,3,4,5-Tetrahydrodipicolinate. 2,3,4,5-Tetrahydrodipicolinate + NAD+ + H2O <=> (2S,4S)-4-Hydroxy-2,3,4,5-tetrahydrodipicolinate + NADH + H+ (R04198, EC 1.17.1.8). Catalysed by 4-hydroxy-tetrahydrodipicolinate reductase: DM292_01990.
- (2S,4S)-4-Hydroxy-2,3,4,5-tetrahydrodipicolinate => 2,3,4,5-Tetrahydrodipicolinate. 2,3,4,5-Tetrahydrodipicolinate + NADP+ + H2O <=> (2S,4S)-4-Hydroxy-2,3,4,5-tetrahydrodipicolinate + NADPH + H+ (R04199, EC 1.17.1.8). Catalysed by 4-hydroxy-tetrahydrodipicolinate reductase: DM292_01990.

[Other genes on the map]
- asd (DM292_10685): aspartate-semialdehyde dehydrogenase [K00133; EC 1.2.1.11]
